EMBL GEMs Acetobacter pasteurianus subsp ascendens LMG 1590: Galactose metabolism
Organism: Acetobacter pasteurianus subsp ascendens LMG 1590
3 reactions.
The model file names no subsystems; reactions are grouped by the subsystem or pathway that their identifiers have in BiGG, VMH, KEGG or MetaCyc, so a group may be only a fragment of its pathway.

reaction | equation | compartment | EC | gene rule | PMID
GALT: Galactose 1 phosphate uridylyltransferase | Alpha-D-Galactose 1-phosphate + H+ + UTP ⇌ Diphosphate + UDPgalactose | cytosol | 2.7.7.64 | - | -
GLCAASE3: Beta-glucuronidase (tryptophanyl) | H2O + Tryptophanyl-beta-D-glucuronide → D-Glucuronate + H+ + L-Tryptophan | cytosol | - | - | -
GLCURT: Glucuronosyltransferase (tryptophanyl) | L-Tryptophan + UDP-D-glucuronate ⇌ UDP + Tryptophanyl-beta-D-glucuronide | cytosol | - | - | -